Organism: Equus caballus

Ligands in cell-cell communication lists:
- CD48: listed by ConnectomeDB2025; inferred from the human pair; PMID 12356317, 18287277
- CD58: listed by ConnectomeDB2025; inferred from the human pair; PMID 1377404, 29904386
- CD59: listed by ConnectomeDB2025; inferred from the human pair; PMID 1377404, 1385156

Receptor: CD2
Protein name: T-cell surface antigen CD2